RNA processing > RNA modification > tRNA methylation > tRNA cytidine-methyltransferase (TRM140)
Carica papaya, MapMan bin assignment (PLAZA 5.0)

Identifier: 16.5.7.13
Parent bin: RNA processing > RNA modification > tRNA methylation

Genes assigned to this bin (1):
- Cpa.g.sc7.156
